A KEGG organism pathway
Organism: Serratia grimesii (Prokaryotes > Bacteria > Enterobacteria > Serratia)
Derived from the reference map by orthology, which does not show that the pathway is active here.
Only part of this genome's gene assignments is listed here.

[Genes]
* folA_1 (SGBXF1_00653): dihydrofolate reductase [K00287; EC 1.5.1.3]
* mmuM (SGBXF1_03547): homocysteine S-methyltransferase [K00547; EC 2.1.1.10]
* metH (SGBXF1_04436): 5-methyltetrahydrofolate--homocysteine methyltransferase [K00548; EC 2.1.1.13]
* thyA (SGBXF1_03934): thymidylate synthase [K00560; EC 2.1.1.45]
* glyA (SGBXF1_03703): glycine hydroxymethyltransferase [K00600; EC 2.1.2.1]

This pathway is Folate transport and metabolism - Serratia grimesii.
KEGG pathway sgri04981
Class: Organismal Systems > Digestive system
